Lipid IV(A) biosynthesis in Isoalcanivorax pacificus W11-5

Class: Glycolipid biosynthesis. Proteins placed by automatic annotation (unreviewed entries).

Sub-pathway: lipid IV(A) from (3R)-3-hydroxytetradecanoyl-[acyl-carrier-protein] and UDP-N-acetyl-alpha-D-glucosamine
Step 1 of 6: acyl-[acyl-carrier-protein]--UDP-N-acetylglucosamine O-acyltransferase (EC 2.3.1.129). Genes: lpxA (S7S_12040, A0A0B4XPY4)
  a (3R)-hydroxyacyl-[ACP] + UDP-N-acetyl-alpha-D-glucosamine = a UDP-3-O-[(3R)-3-hydroxyacyl]-N-acetyl-alpha-D-glucosamine + holo-[ACP] [RHEA:67812]
Step 2 of 6: UDP-3-O-acyl-N-acetylglucosamine deacetylase (EC 3.5.1.108). Genes: lpxC (S7S_04845, A0A0B4XJY0)
  a UDP-3-O-[(3R)-3-hydroxyacyl]-N-acetyl-alpha-D-glucosamine + H2O = a UDP-3-O-[(3R)-3-hydroxyacyl]-alpha-D-glucosamine + acetate [RHEA:67816]
Step 4 of 6: UDP-2,3-diacylglucosamine diphosphatase (EC 3.6.1.54). Genes: lpxH (S7S_09915, A0A0B4XNP8)
  UDP-2-N,3-O-bis[(3R)-3-hydroxytetradecanoyl]-alpha-D-glucosamine + H2O = 2-N,3-O-bis[(3R)-3-hydroxytetradecanoyl]-alpha-D-glucosaminyl 1-phosphate + UMP + 2 H(+) [RHEA:25213]
Step 6 of 6: tetraacyldisaccharide 4'-kinase (EC 2.7.1.130). Genes: lpxK (S7S_09975, A0A0B4XQ63)
  a lipid A disaccharide + ATP = a lipid IVA + ADP + H(+) [RHEA:67840]
